# Homologous recombination - Streptomyces aurantiacus
KEGG pathway sgm03440
Organism: Streptomyces aurantiacus (Prokaryotes > Bacteria > Actinomycetota > Streptomyces)
Projected from a reference pathway through KEGG orthologs, so not all of it need apply to this organism.
Class: Genetic Information Processing > Replication and repair

[Genes]
ssb2 (GCM10017557_41630): single-stranded DNA-binding protein 2 [K03111]
ssb1 (GCM10017557_54370): single-stranded DNA-binding protein 1 [K03111]
recF (GCM10017557_41940): DNA replication and repair protein RecF [K03629]
recO (GCM10017557_56260): DNA repair protein RecO [K03584]
recR (GCM10017557_45120): recombination protein RecR [K06187]
recA (GCM10017557_10490): protein RecA [K03553]
recA (GCM10017557_21390): protein RecA [K03553]
GCM10017557_62170: DNA polymerase (POL I) [K02335; EC 2.7.7.7]
ruvA (GCM10017557_68070): Holliday junction ATP-dependent DNA helicase RuvA [K03550]
ruvB (GCM10017557_68080): Holliday junction ATP-dependent DNA helicase RuvB [K03551; EC 5.6.2.4]
ruvC (GCM10017557_68060): crossover junction endodeoxyribonuclease RuvC [K01159; EC 3.1.21.10]
recG (GCM10017557_22980): ATP-dependent DNA helicase RecG [K03655; EC 5.6.2.4]
recD2 (GCM10017557_53740): ATP-dependent RecD-like DNA helicase [K03581; EC 3.1.11.5]
dnaE (GCM10017557_61340): DNA polymerase III subunit alpha [K02337; EC 2.7.7.7]
dnaN (GCM10017557_41920): DNA polymerase III subunit beta [K02338; EC 2.7.7.7]
GCM10017557_40080: hypothetical protein [K02343; EC 2.7.7.7]
GCM10017557_55710: DNA-binding protein [K02340; EC 2.7.7.7]
GCM10017557_45710: DNA polymerase III subunit delta [K02341; EC 2.7.7.7]
GCM10017557_17430: 3'-5' exonuclease [K02342; EC 2.7.7.7]
GCM10017557_64270: DNA polymerase III subunit epsilon [K02342; EC 2.7.7.7]
GCM10017557_67940: 3'-5' exonuclease [K02342; EC 2.7.7.7]
GCM10017557_73290: hypothetical protein [K02342; EC 2.7.7.7]
priA (GCM10017557_68490): putative primosomal protein N' [K04066; EC 5.6.2.4]
